MapMan bin: Amino acid metabolism > degradation > branched-chain amino acid > branched-chain alpha-keto acid dehydrogenase complex > dihydrolipoamide dehydrogenase component E3
Species: Populus trichocarpa
Database: MapMan bin assignment (PLAZA 5.0)
Identifier: 4.2.7.2.3
Parent bin: Amino acid metabolism > degradation > branched-chain amino acid > branched-chain alpha-keto acid dehydrogenase complex

Genes assigned to this bin (2):
- Potri.010G151400
- LOC7471086 (dihydrolipoyl dehydrogenase 2, mitochondrial)
